Tetrahydrofolate biosynthesis in Nitrosomonas nitrosa

Class: Cofactor biosynthesis. Proteins placed by automatic annotation (unreviewed entries).

Sub-pathway: 7,8-dihydrofolate from 2-amino-4-hydroxy-6-hydroxymethyl-7,8-dihydropteridine diphosphate and 4-aminobenzoate
Step 1 of 2: dihydropteroate synthase (EC 2.5.1.15). Genes: SAMN05421880_101143 (A0A1I4L300)
  (7,8-dihydropterin-6-yl)methyl diphosphate + 4-aminobenzoate = 7,8-dihydropteroate + diphosphate [RHEA:19949]
Step 2 of 2: tetrahydrofolate synthase (EC 6.3.2.17); dihydrofolate synthase (EC 6.3.2.12). Genes: SAMN05421880_11255 (A0A1I4PRH1)
  (6S)-5,6,7,8-tetrahydrofolyl-(gamma-L-Glu)(n) + L-glutamate + ATP = (6S)-5,6,7,8-tetrahydrofolyl-(gamma-L-Glu)(n+1) + ADP + phosphate + H(+) [RHEA:10580]
  7,8-dihydropteroate + L-glutamate + ATP = 7,8-dihydrofolate + ADP + phosphate + H(+) [RHEA:23584]
  (6R)-5,10-methylenetetrahydrofolyl-(gamma-L-Glu)(n) + L-glutamate + ATP = (6R)-5,10-methylenetetrahydrofolyl-(gamma-L-Glu)(n+1) + ADP + phosphate + H(+) [RHEA:51912]
  10-formyltetrahydrofolyl-(gamma-L-Glu)(n) + L-glutamate + ATP = 10-formyltetrahydrofolyl-(gamma-L-Glu)(n+1) + ADP + phosphate + H(+) [RHEA:51904]

Sub-pathway: 5,6,7,8-tetrahydrofolate from 7,8-dihydrofolate
Step 1 of 1: dihydrofolate reductase (EC 1.5.1.3). Genes: SAMN05421880_10668 (A0A1I4N228)
  (6S)-5,6,7,8-tetrahydrofolate + NADP(+) = 7,8-dihydrofolate + NADPH + H(+) [RHEA:15009]

Not placed at a step:
Other members. Genes: SAMN05421880_10890 (A0A1I4NP96)
